UDP-alpha-D-glucuronate biosynthesis in Pontimicrobium aquaticum

Class: Nucleotide-sugar biosynthesis. Proteins placed by automatic annotation (unreviewed entries).

Sub-pathway: UDP-alpha-D-glucuronate from UDP-alpha-D-glucose
Step 1 of 1: UDP-glucose 6-dehydrogenase (EC 1.1.1.22). Genes: E5167_10650 (A0A4U0ET03)
  UDP-alpha-D-glucose + 2 NAD(+) + H2O = UDP-alpha-D-glucuronate + 2 NADH + 3 H(+) [RHEA:23596]
